MapMan bin: Cell cycle organisation > DNA replication > initiation > GINS DNA replication fork maintenance complex > component PSF3
Species: Calamus simplicifolius
Database: MapMan bin assignment (PLAZA 5.0)
Identifier: 13.2.2.5.3
Parent bin: Cell cycle organisation > DNA replication > initiation > GINS DNA replication fork maintenance complex

Genes assigned to this bin (1):
- CALSI_Maker00044451
